# Homologous recombination - Streptomyces griseoincarnatus
KEGG pathway sgro03440
Organism: Streptomyces griseoincarnatus (Prokaryotes > Bacteria > Actinomycetota > Streptomyces)
The steps and any description are KEGG's general ones. This genome's genes are matched to them by orthology.
Class: Genetic Information Processing > Replication and repair

## Genes
* UBV09_11725: single-stranded DNA-binding protein [K03111]
* UBV09_16740: single-stranded DNA-binding protein [K03111]
* recF (UBV09_16895): (GenBank) DNA replication/repair protein RecF [K03629]
* recO (UBV09_10760): (GenBank) DNA repair protein RecO [K03584]
* recR (UBV09_17965): (GenBank) recombination mediator RecR [K06187]
* recA (UBV09_25075): (GenBank) recombinase RecA [K03553]
* polA (UBV09_08340): (GenBank) DNA polymerase I [K02335; EC 2.7.7.7]
* ruvA (UBV09_05795): (GenBank) Holliday junction branch migration protein RuvA [K03550]
* ruvB (UBV09_05790): (GenBank) Holliday junction branch migration DNA helicase RuvB [K03551; EC 5.6.2.4]
* ruvC (UBV09_05800): (GenBank) crossover junction endodeoxyribonuclease RuvC [K01159; EC 3.1.21.10]
* recG (UBV09_24340): (GenBank) ATP-dependent DNA helicase RecG [K03655; EC 5.6.2.4]
* UBV09_11910: ATP-dependent RecD-like DNA helicase [K03581; EC 3.1.11.5]
* dnaE (UBV09_08635): (GenBank) DNA polymerase III subunit alpha [K02337; EC 2.7.7.7]
* dnaN (UBV09_16885): (GenBank) DNA polymerase III subunit beta [K02338; EC 2.7.7.7]
* UBV09_16120: DNA polymerase III subunit gamma and tau [K02343; EC 2.7.7.7]
* holA (UBV09_11060): (GenBank) DNA polymerase III subunit delta [K02340; EC 2.7.7.7]
* UBV09_18410: DNA polymerase III subunit delta' [K02341; EC 2.7.7.7]
* UBV09_05870: 3'-5' exonuclease [K02342; EC 2.7.7.7]
* UBV09_07405: DEDDh family exonuclease [K02342; EC 2.7.7.7]
* UBV09_26945: 3'-5' exonuclease [K02342; EC 2.7.7.7]
* UBV09_05585: primosomal protein N' [K04066; EC 5.6.2.4]
